A KEGG organism pathway
Organism: Pseudolysobacter antarcticus (Prokaryotes > Bacteria > other Gammaproteobacteria > Pseudolysobacter)
Genes are placed on KEGG's reference pathway by orthology. The organism may not use every step.
Only part of this genome's gene assignments is listed here.

## Reactions
* 5-Fluoromuconolactone => 2-Maleylacetate. 5-Fluoromuconolactone + H2O <=> 2-Maleylacetate + Hydrofluoric acid (R08120, EC 3.1.1.45). Catalysed by carboxymethylenebutenolidase: ELE36_14105.
* 4-Fluoromuconolactone => 2-Maleylacetate. 4-Fluoromuconolactone + H2O <=> 2-Maleylacetate + Hydrofluoric acid (R08121, EC 3.1.1.45). Catalysed by carboxymethylenebutenolidase: ELE36_14105.

Name of this pathway: Fluorobenzoate degradation - Pseudolysobacter antarcticus
KEGG pathway xbc00364
Class: Metabolism > Xenobiotics biodegradation and metabolism
